Organism: Candidatus Nitrosocaldus islandicus, genome GCF_002906215.1 (Nitrososphaerota); 18 of 33 orthologous groups of one pathway present.

- RplA, Ribosomal protein L1 (COG0081): CRG89_RS01915 (WP_197706601.1, 218 aa)
- RplB, Ribosomal protein L2 (COG0090): CRG89_RS01105 (WP_103286551.1, 241 aa)
- RplC, Ribosomal protein L3 (COG0087): CRG89_RS05110 (WP_103287236.1, 328 aa)
- RplD, Ribosomal protein L4 (COG0088): CRG89_RS05115 (WP_197706723.1, 272 aa)
- RplE, Ribosomal protein L5 (COG0094): CRG89_RS05170 (WP_103287243.1, 173 aa)
- RplF, Ribosomal protein L6P/L9E (COG0097): CRG89_RS05185 (WP_103287246.1, 192 aa)
- RplJ, Ribosomal protein L10 (COG0244): CRG89_RS01920 (WP_103286685.1, 288 aa)
- RplK, Ribosomal protein L11 (COG0080): CRG89_RS01900 (WP_103287873.1, 159 aa)
- RplM, Ribosomal protein L13 (COG0102): CRG89_RS07255 (WP_197706682.1, 165 aa)
- RplN, Ribosomal protein L14 (COG0093): CRG89_RS05155 (WP_103287241.1, 144 aa)
- RplO, Ribosomal protein L15 (COG0200): CRG89_RS08065 (WP_103287740.1, 142 aa)
- RplP, Ribosomal protein L16/L10AE (COG0197): CRG89_RS04785 (WP_103287183.1, 165 aa)
- RplR, Ribosomal protein L18 (COG0256): CRG89_RS08080 (WP_103287741.1, 191 aa)
- RplV, Ribosomal protein L22 (COG0091): CRG89_RS05130 (WP_103287238.1, 157 aa)
- RplW, Ribosomal protein L23 (COG0089): CRG89_RS05120 (WP_103287237.1, 87 aa)
- RplX, Ribosomal protein L24 (COG0198): CRG89_RS05160 (WP_103287934.1, 120 aa)
- RpmC, Ribosomal protein L29 (COG0255): CRG89_RS05140 (WP_103287933.1, 86 aa)
- RpmD, Ribosomal protein L30/L7E (COG1841): CRG89_RS08070 (WP_197706661.1, 152 aa)
Not found in this genome: RplI (COG0359), RplL (COG0222), RplQ (COG0203), RplS (COG0335), RplT (COG0292), RplU (COG0261), RplY (COG1825), RpmA (COG0211), RpmB (COG0227), RpmE (COG0254), RpmF (COG0333), RpmG (COG0267), RpmH (COG0230), RpmI (COG0291), RpmJ (COG0257)

Pathway or system: Ribosome 50S subunit.
